EMBL GEMs Onion yellows phytoplasma OY M onion yellows: Transport
Organism: Onion yellows phytoplasma OY M onion yellows
34 reactions and 12 genes.
The model file names no subsystems; reactions are grouped by the subsystem or pathway that their identifiers have in BiGG, VMH, KEGG or MetaCyc, so a group may be only a fragment of its pathway.

1. 4 aminobenzoate extracellular to cytosol (ABZtex)
   4-Aminobenzoate [extracellular space] ⇌ 4-Aminobenzoate [cytosol]

2. L-alanine transport via ABC system (ALAabc)
   ATP [cytosol] + H2O [cytosol] + L-Alanine [extracellular space] → ADP [cytosol] + L-Alanine [cytosol] + H+ [cytosol] + Phosphate [cytosol]

3. AMP transport inout via proton symport (AMPt6)
   AMP [extracellular space] + H+ [extracellular space] ⇌ AMP [cytosol] + H+ [cytosol]

4. Calcium efflux  via ABC system (CA2abc1), EC 3.6.3, 3.6.3.8
   ATP [cytosol] + Calcium [cytosol] + H2O [cytosol] → ADP [cytosol] + H+ [cytosol] + Phosphate [cytosol] + Calcium [extracellular space]
   Genes: WP_011160561.1

5. Cadmium transport out via ABC system (CD2abc1), EC 3.6.3.46
   ATP [cytosol] + Cadmium [cytosol] + H2O [cytosol] → ADP [cytosol] + H+ [cytosol] + Phosphate [cytosol] + Cadmium [extracellular space]
   Genes: WP_011161075.1

6. Chloride transport via proton antiport (2:1) (periplasm) (CLt3r_2)
   H+ [cytosol] + 2 Chloride [extracellular space] ⇌ 2 Chloride [cytosol] + H+ [extracellular space]

7. CMP transport inout via proton symport (CMPt6)
   CMP [extracellular space] + H+ [extracellular space] ⇌ CMP [cytosol] + H+ [cytosol]

8. COAt
   CoA [extracellular space] ⇌ CoA [cytosol]

9. Copper transport via ABC system (Cuabc), EC 3.6.3.4
   ATP [cytosol] + H2O [cytosol] + Cu2+ [extracellular space] → ADP [cytosol] + Cu2+ [cytosol] + H+ [cytosol] + Phosphate [cytosol]

10. Dodecanoate transport via proton symport (DDCAt2pp)
   Dodecanoate (n-C12:0) [periplasm] + H+ [periplasm] → Dodecanoate (n-C12:0) [cytosol] + H+ [cytosol]

11. Iron (II) transport via ABC system (FE2abc)
   ATP [cytosol] + H2O [cytosol] + Fe2+ [extracellular space] → ADP [cytosol] + Fe2+ [cytosol] + H+ [cytosol] + Phosphate [cytosol]
   Genes: WP_011160464.1 or WP_011160558.1 or WP_011160974.1

12. Formate transport via diffusion (FORti)
   Formate [cytosol] → Formate [extracellular space]

13. Galactitol transport via PEP:Pyr PTS (GALTpts)
   Phosphoenolpyruvate [cytosol] + Galactitol [extracellular space] → Galactitol 1-phosphate [cytosol] + Pyruvate [cytosol]

14. L-glutamine transport via ABC system (GLNabc), EC 3.6.3.21
   ATP [cytosol] + H2O [cytosol] + L-Glutamine [extracellular space] → ADP [cytosol] + L-Glutamine [cytosol] + H+ [cytosol] + Phosphate [cytosol]
   Genes: WP_011160840.1 and WP_011160842.1 and WP_041624763.1

15. L-glutamate transport via ABC system (GLUabc), EC 3.6.3.21
   ATP [cytosol] + H2O [cytosol] + L-Glutamate [extracellular space] → ADP [cytosol] + L-Glutamate [cytosol] + H+ [cytosol] + Phosphate [cytosol]
   Genes: WP_011160840.1 and WP_011160937.1

16. Glycerol-3-phosphate : phosphate antiporter (GLYC3Pt6)
   Phosphate [cytosol] + Glycerol 3-phosphate [extracellular space] → Glycerol 3-phosphate [cytosol] + Phosphate [extracellular space]

17. H2s transport (diffusion) (H2St1)
   Hydrogen sulfide [cytosol] → Hydrogen sulfide [extracellular space]

18. L isoleucine reversible transport via proton symport (ILEt2r)
   H+ [extracellular space] + L-Isoleucine [extracellular space] ⇌ H+ [cytosol] + L-Isoleucine [cytosol]

19. L leucine reversible transport via proton symport (LEUt2r)
   H+ [extracellular space] + L-Leucine [extracellular space] ⇌ H+ [cytosol] + L-Leucine [cytosol]

20. L malate reversible transport via proton symport (MALt2r)
   H+ [extracellular space] + L-Malate [extracellular space] ⇌ H+ [cytosol] + L-Malate [cytosol]
   Genes: WP_041624716.1

21. Namalate symporter (MALt4)
   L-Malate [extracellular space] + Sodium [extracellular space] → L-Malate [cytosol] + Sodium [cytosol]
   Genes: WP_041624716.1

22. Magnesium transport via ABC system (MG2abc), EC 3.6.3.2
   ATP [cytosol] + H2O [cytosol] + Magnesium [extracellular space] → ADP [cytosol] + H+ [cytosol] + Magnesium [cytosol] + Phosphate [cytosol]

23. Manganese transport in via proton symport (MNt2)
   H+ [extracellular space] + Mn2+ [extracellular space] → H+ [cytosol] + Mn2+ [cytosol]

24. Nitrate transport in via proton symport (NO3t2)
   H+ [extracellular space] + Nitrate [extracellular space] → H+ [cytosol] + Nitrate [cytosol]

25. Octadecanoate transport via proton symport (OCDCAt2pp)
   H+ [periplasm] + Octadecanoate (n-C18:0) [periplasm] → H+ [cytosol] + Octadecanoate (n-C18:0) [cytosol]

26. Ornithine transport in via proton symport (ORNt2)
   H+ [extracellular space] + L Ornithine [extracellular space] → H+ [cytosol] + L Ornithine [cytosol]

27. Diphosphate transport in via ABC system (PPIabc)
   ATP [cytosol] + H2O [cytosol] + Diphosphate [extracellular space] → ADP [cytosol] + H+ [cytosol] + Phosphate [cytosol] + Diphosphate [cytosol]

28. L-proline transport via ABC system (PROabc)
   ATP [cytosol] + H2O [cytosol] + L-Proline [extracellular space] → ADP [cytosol] + H+ [cytosol] + Phosphate [cytosol] + L-Proline [cytosol]

29. Riboflavin transport in via proton symport (RIBFLVt2)
   H+ [extracellular space] + Riboflavin [extracellular space] → H+ [cytosol] + Riboflavin [cytosol]

30. Tetradecanoate transport via proton symport (TTDCAt2pp)
   H+ [periplasm] + Tetradecanoate (n-C14:0) [periplasm] → H+ [cytosol] + Tetradecanoate (n-C14:0) [cytosol]

31. L valine reversible transport via proton symport (VALt2r)
   H+ [extracellular space] + L-Valine [extracellular space] ⇌ H+ [cytosol] + L-Valine [cytosol]

32. Zinc transport via ABC system (ZNabc), EC 3.6.3.5
   ATP [cytosol] + H2O [cytosol] + Zinc [extracellular space] → ADP [cytosol] + H+ [cytosol] + Phosphate [cytosol] + Zinc [cytosol]

33. Cobalt transport via ABC system (COabc)
   ATP [cytosol] + H2O [cytosol] + Co2+ [extracellular space] → ADP [cytosol] + Co2+ [cytosol] + H+ [cytosol] + Phosphate [cytosol]
   Genes: WP_011160395.1 and WP_050707721.1

34. Cobalt (Co+2) transport via diffusion (extracellular to cytoplasm) (COBALTt5)
   Co2+ [cytosol] ⇌ Co2+ [extracellular space]

Genes: WP_011160561.1, WP_011161075.1, WP_011160395.1, WP_050707721.1, WP_011160464.1, WP_011160558.1, WP_011160974.1, WP_011160840.1, WP_011160842.1, WP_041624763.1, WP_011160937.1, WP_041624716.1